Pyridoxal 5'-phosphate salvage in Chryseobacterium oncorhynchi

Class: Cofactor metabolism. Proteins placed by automatic annotation (unreviewed entries).

Sub-pathway: pyridoxal 5'-phosphate from pyridoxine 5'-phosphate
Step 1 of 1: pyridoxal 5'-phosphate synthase (EC 1.4.3.5). Genes: pdxH (C1638_019685, A0A316WK13)
  pyridoxine 5'-phosphate + O2 = pyridoxal 5'-phosphate + H2O2 [RHEA:15149]
  pyridoxamine 5'-phosphate + O2 + H2O = pyridoxal 5'-phosphate + H2O2 + NH4(+) [RHEA:15817]
